D-galactose 6-phosphate degradation in Streptococcus peroris ATCC 700780

Class: Carbohydrate metabolism. Proteins placed by automatic annotation (unreviewed entries).

Sub-pathway: D-tagatose 6-phosphate from D-galactose 6-phosphate
Step 1 of 1: galactose-6-phosphate isomerase (EC 5.3.1.26). Genes: lacB (HMPREF9180_0849, E8KBJ4), lacA (HMPREF9180_0850, E8KBJ5)
  aldehydo-D-galactose 6-phosphate = keto-D-tagatose 6-phosphate [RHEA:13033]
